MapMan bin: RNA biosynthesis > RNA polymerase II-dependent transcription > transcription co-activation > MEDIATOR complex > tail module > component MED15
Species: Oropetium thomaeum
Database: MapMan bin assignment (PLAZA 5.0)
Identifier: 15.3.4.4.3.5
Parent bin: RNA biosynthesis > RNA polymerase II-dependent transcription > transcription co-activation > MEDIATOR complex > tail module

Genes assigned to this bin (2):
- Ot_Chr9_g14441
- Ot_Chr6_g23873
